Glycine, serine, alanine, and threonine metabolism in Enterococcus dispar ATCC 51266
Subsystem of AGORA2 Enterococcus dispar ATCC 51266, a genome-scale metabolic model of Enterococcus dispar ATCC 51266, version 2.01. It holds 17 reactions and 19 genes.

1. aspartate kinase, irreversible (ASPKi)
   L-aspartate + ATP → 4-Phospho-L-aspartate + ADP  (cytosol)
   Genes: 1139219.4.2298.peg

2. aspartate-semialdehyde dehydrogenase (ASAD), EC 1.2.1.11
   L-Aspartate 4-semialdehyde + NADP+ + phosphate ⇌ 4-Phospho-L-aspartate + H+ + NADPH  (cytosol)
   Genes: 1139219.4.2243_2.peg
   MetaNetX MNXR832

3. Choline sulfate sulfohydrolase (CHOLSH), EC 3.1.6.6
   Choline sulfate + H2O → Choline + H+ + sulfate  (cytosol)
   Genes: g.29867.CDS.1161
   MetaNetX MNXR1156

4. choline dehydrogenase (CHOLD), EC 1.1.1.-, 1.1.1.1
   Choline + NAD+ → betaine aldehyde + H+ + NADH  (cytosol)
   Genes: g.29867.CDS.1226 or g.29867.CDS.1201 or g.29867.CDS.1556
   Rhea 33054; KEGG R08557; MetaNetX MNXR96697

5. L-Serine hydro-lyase (adding homocysteine) (CYSTS2)
   Hydrogen sulfide + L-serine → L-cysteine + H2O  (cytosol)
   Genes: g.29867.CDS.1902
   MetaNetX MNXR35532

6. glycine cleavage complex (GCCb), EC 2.1.2.10
   S-Aminomethyldihydrolipoylprotein + 5,6,7,8-Tetrahydrofolate → Dihydrolipolprotein + 5,10-Methylenetetrahydrofolate + Ammonium  (cytosol)
   Genes: (unknown gene and g.29867.CDS.2262) or g.29867.CDS.723
   MetaNetX MNXR82977

7. glycine-cleavage complex (GCCc), EC 1.8.1.4
   Dihydrolipolprotein + NAD+ → H+ + Lipoylprotein + NADH  (cytosol)
   Genes: (g.29867.CDS.2262 and unknown genes and g.29867.CDS.2262 and unknown gene)
   MetaNetX MNXR2572

8. Glycine Hydroxymethyltransferase, Reversible (GHMT2r), EC 2.1.2.1
   L-serine + 5,6,7,8-Tetrahydrofolate ⇌ Glycine + H2O + 5,10-Methylenetetrahydrofolate  (cytosol)
   Genes: 1139219.4.2152.peg
   Rhea 15484; KEGG R00945; MetaNetX MNXR100142

9. glycerate dehydrogenase (GLYD), EC 1.1.1.29
   H+ + 3-hydroxypyruvate + NADH ⇌ D-glycerate + NAD+  (cytosol)
   Genes: g.29867.CDS.1495 or g.29867.CDS.1495 or g.29867.CDS.1495
   MetaNetX MNXR2769

10. Glycerate dehydrogenase (NADP) (GLYDy), EC 1.1.1.79, 1.1.1.81
   H+ + 3-hydroxypyruvate + NADPH ⇌ D-glycerate + NADP+  (cytosol)
   Genes: g.29867.CDS.1495 or g.29867.CDS.1495
   MetaNetX MNXR3016

11. homoserine dehydrogenase (NADH) (HSDx), EC 1.1.1.3
   L-homoserine + NAD+ ⇌ L-Aspartate 4-semialdehyde + H+ + NADH  (cytosol)
   Genes: 1139219.4.2584.peg
   MetaNetX MNXR3044

12. homoserine dehydrogenase (NADPH) (HSDy), EC 1.1.1.3
   L-homoserine + NADP+ ⇌ L-Aspartate 4-semialdehyde + H+ + NADPH  (cytosol)
   Genes: 1139219.4.2584.peg
   MetaNetX MNXR3045

13. homoserine kinase (HSK), EC 2.7.1.39
   ATP + L-homoserine → ADP + H+ + O-phosphonato-L-homoserine(2-)  (cytosol)
   Genes: 1139219.4.2586_6.peg
   Rhea 13988; KEGG R01771; MetaNetX MNXR100737

14. Threonine Synthase (THRS), EC 4.2.3.1
   H2O + O-phosphonato-L-homoserine(2-) → phosphate + L-threonine  (cytosol)
   Genes: 1139219.4.2585.peg
   KEGG R01466; MetaNetX MNXR104846

15. L-Threonine Deaminase (THRD_L), EC 4.3.1.19
   L-threonine → 2-Oxobutanoate + Ammonium  (cytosol)
   Genes: 1139219.4.107_1.peg or 1139219.4.2434_1.peg
   KEGG R00996; MetaNetX MNXR104714

16. 3-Phospho-D-glycerateNAD+ 2-oxidoreductase (PGCDr), EC 1.1.1.95
   3-Phospho-D-glycerate + NAD+ ⇌ 3-phosphonatooxypyruvate(3-) + H+ + NADH  (cytosol)
   Genes: 1139219.4.2237.peg or 1139219.4.2645.peg
   MetaNetX MNXR4184

17. Phosphoserine Transaminase (PSERT), EC 2.6.1.52
   3-phosphonatooxypyruvate(3-) + L-glutamate → 2-Oxoglutarate + O-Phospho-L-serine  (cytosol)
   Genes: 1139219.4.2238_2.peg
   Rhea 14332; KEGG R04173; MetaNetX MNXR103225

Genes: 1139219.4.2243_2.peg, 1139219.4.2298.peg, g.29867.CDS.1226, g.29867.CDS.1201, g.29867.CDS.1556, g.29867.CDS.1161, g.29867.CDS.1902, g.29867.CDS.2262, g.29867.CDS.723, 1139219.4.2152.peg, g.29867.CDS.1495, 1139219.4.2584.peg, 1139219.4.2586_6.peg, 1139219.4.2237.peg, 1139219.4.2645.peg, 1139219.4.2238_2.peg, 1139219.4.107_1.peg, 1139219.4.2434_1.peg, 1139219.4.2585.peg